One subsystem of Gut microbiome atlas model msp_0739c, a genome-scale metabolic model of Prevotella timonensis (metagenomic species pangenome msp_0739c): 154 reactions.
The model file names no subsystems; reactions are grouped by the subsystem or pathway that their identifiers have in BiGG, VMH, KEGG or MetaCyc, so a group may be only a fragment of its pathway.

- Cl- [boundary] ⇌ Cl- [cytosol]. t_Cl, no gene assigned.
- Sulfate [boundary] ⇌ Sulfate [cytosol]. t_Sulfate, no gene assigned.
- Cu2+ [boundary] ⇌ Cu2+ [cytosol]. t_Cu2+, no gene assigned.
- Mg [boundary] ⇌ Mg [cytosol]. t_Mg, no gene assigned.
- Ca2+ [boundary] ⇌ Ca2+ [cytosol]. t_Ca2+, no gene assigned.
- NH3 [boundary] ⇌ NH3 [cytosol]. t_NH3, no gene assigned.
- H2O [boundary] ⇌ H2O [cytosol]. t_H2O, no gene assigned.
- Biomass [boundary] ⇌ Biomass [cytosol]. t_Biomass, no gene assigned.
- Butyrate [boundary] ⇌ Butyrate [cytosol]. t_Butyrate, no gene assigned.
- D-Lactate [boundary] ⇌ D-Lactate [cytosol]. t_D-Lactate, no gene assigned.
- Ethanol [boundary] ⇌ Ethanol [cytosol]. t_Ethanol, no gene assigned.
- Formate [boundary] ⇌ Formate [cytosol]. t_Formate, no gene assigned.
- Phosphate [boundary] ⇌ Phosphate [cytosol]. t_Phosphate, no gene assigned.
- Propionate [boundary] ⇌ Propionate [cytosol]. t_Propionate, no gene assigned.
- O2 [boundary] ⇌ O2 [cytosol]. t_O2, no gene assigned.
- D-Glucose [boundary] ⇌ D-Glucose [cytosol]. t_D-Glucose, no gene assigned.
- CO2 [boundary] ⇌ CO2 [cytosol]. t_CO2, no gene assigned.
- Acetate [boundary] ⇌ Acetate [cytosol]. t_Acetate, no gene assigned.
- Succinate [boundary] ⇌ Succinate [cytosol]. t_Succinate, no gene assigned.
- H2S [boundary] ⇌ H2S [cytosol]. t_H2S, no gene assigned.
- Fe2+ [boundary] ⇌ Fe2+ [cytosol]. t_Fe2, no gene assigned.
- fe3 [boundary] ⇌ fe3 [cytosol]. t_fe3, no gene assigned.
- Acetaldehyde [boundary] ⇌ Acetaldehyde [cytosol]. t_Acetaldehyde, no gene assigned.
- Adenosine [boundary] ⇌ Adenosine [cytosol]. t_Adenosine, no gene assigned.
- Allantoin [boundary] ⇌ Allantoin [cytosol]. t_Allantoin, no gene assigned.
- AMP [boundary] ⇌ AMP [cytosol]. t_AMP, no gene assigned.
- Amylotriose [boundary] ⇌ Amylotriose [cytosol]. t_Amylotriose, no gene assigned.
- BIOT [boundary] ⇌ BIOT [cytosol]. t_BIOT, no gene assigned.
- Choline [boundary] ⇌ Choline [cytosol]. t_Choline, no gene assigned.
- Cytidine [boundary] ⇌ Cytidine [cytosol]. t_Cytidine, no gene assigned.
- Cytosine [boundary] ⇌ Cytosine [cytosol]. t_Cytosine, no gene assigned.
- D-Alanine [boundary] ⇌ D-Alanine [cytosol]. t_DAlanine, no gene assigned.
- Deoxyadenosine [boundary] ⇌ Deoxyadenosine [cytosol]. t_Deoxyadenosine, no gene assigned.
- Deoxycytidine [boundary] ⇌ Deoxycytidine [cytosol]. t_Deoxycytidine, no gene assigned.
- Deoxyguanosine [boundary] ⇌ Deoxyguanosine [cytosol]. t_Deoxyguanosine, no gene assigned.
- Deoxyinosine [boundary] ⇌ Deoxyinosine [cytosol]. t_Deoxyinosine, no gene assigned.
- Deoxyuridine [boundary] ⇌ Deoxyuridine [cytosol]. t_Deoxyuridine, no gene assigned.
- D-Ribose [boundary] ⇌ D-Ribose [cytosol]. t_DRibose, no gene assigned.
- GLUM [boundary] ⇌ GLUM [cytosol]. t_GLUM, no gene assigned.
- Glycerol [boundary] ⇌ Glycerol [cytosol]. t_Glycerol, no gene assigned.
- GSH [boundary] ⇌ GSH [cytosol]. t_GSH, no gene assigned.
- Guanine [boundary] ⇌ Guanine [cytosol]. t_Guanine, no gene assigned.
- H2S2O3 [boundary] ⇌ H2S2O3 [cytosol]. t_H2S2O3, no gene assigned.
- Heme [boundary] ⇌ Heme [cytosol]. t_Heme, no gene assigned.
- Homocysteine [boundary] ⇌ Homocysteine [cytosol]. t_Homocysteine, no gene assigned.
- HYXN [boundary] ⇌ HYXN [cytosol]. t_HYXN, no gene assigned.
- Inosine [boundary] ⇌ Inosine [cytosol]. t_Inosine, no gene assigned.
- LACT [boundary] ⇌ LACT [cytosol]. t_LACT, no gene assigned.
- L-Alanine [boundary] ⇌ L-Alanine [cytosol]. t_LAlanine, no gene assigned.
- L-Arginine [boundary] ⇌ L-Arginine [cytosol]. t_LArginine, no gene assigned.
- L-Asparagine [boundary] ⇌ L-Asparagine [cytosol]. t_LAsparagine, no gene assigned.
- L-Aspartate [boundary] ⇌ L-Aspartate [cytosol]. t_LAspartate, no gene assigned.
- L-Cysteine [boundary] ⇌ L-Cysteine [cytosol]. t_LCysteine, no gene assigned.
- L-Glutamate [boundary] ⇌ L-Glutamate [cytosol]. t_LGlutamate, no gene assigned.
- L-Glutamine [boundary] ⇌ L-Glutamine [cytosol]. t_LGlutamine, no gene assigned.
- L-Histidine [boundary] ⇌ L-Histidine [cytosol]. t_LHistidine, no gene assigned.
- L-Inositol [boundary] ⇌ L-Inositol [cytosol]. t_LInositol, no gene assigned.
- L-Isoleucine [boundary] ⇌ L-Isoleucine [cytosol]. t_LIsoleucine, no gene assigned.
- L-Leucine [boundary] ⇌ L-Leucine [cytosol]. t_LLeucine, no gene assigned.
- L-Lysine [boundary] ⇌ L-Lysine [cytosol]. t_LLysine, no gene assigned.
- L-Methionine [boundary] ⇌ L-Methionine [cytosol]. t_LMethionine, no gene assigned.
- L-Phenylalanine [boundary] ⇌ L-Phenylalanine [cytosol]. t_LPhenylalanine, no gene assigned.
- L-Threonine [boundary] ⇌ L-Threonine [cytosol]. t_LThreonine, no gene assigned.
- L-Tryptophan [boundary] ⇌ L-Tryptophan [cytosol]. t_LTryptophan, no gene assigned.
- L-Tyrosine [boundary] ⇌ L-Tyrosine [cytosol]. t_LTyrosine, no gene assigned.
- L-Valine [boundary] ⇌ L-Valine [cytosol]. t_LValine, no gene assigned.
- Maltose [boundary] ⇌ Maltose [cytosol]. t_Maltose, no gene assigned.
- Niacin [boundary] ⇌ Niacin [cytosol]. t_Niacin, no gene assigned.
- Ornithine [boundary] ⇌ Ornithine [cytosol]. t_Ornithine, no gene assigned.
- PPi [boundary] ⇌ PPi [cytosol]. t_PPi, no gene assigned.
- Pyridoxol [boundary] ⇌ Pyridoxol [cytosol]. t_Pyridoxol, no gene assigned.
- XAN [boundary] ⇌ XAN [cytosol]. t_XAN, no gene assigned.
- 5'-Deoxyadenosine [boundary] ⇌ 5'-Deoxyadenosine [cytosol]. t_5Deoxyadenosine, no gene assigned.
- Acetoacetate [boundary] ⇌ Acetoacetate [cytosol]. t_Acetoacetate, no gene assigned.
- Calomide [boundary] ⇌ Calomide [cytosol]. t_Calomide, no gene assigned.
- Carnosine [boundary] ⇌ Carnosine [cytosol]. t_Carnosine, no gene assigned.
- Cbl [boundary] ⇌ Cbl [cytosol]. t_Cbl, no gene assigned.
- Citrate [boundary] ⇌ Citrate [cytosol]. t_Citrate, no gene assigned.
- Cys-Gly [boundary] ⇌ Cys-Gly [cytosol]. t_CysGly, no gene assigned.
- Glycine [boundary] ⇌ Glycine [cytosol]. t_Glycine, no gene assigned.
- Glycolaldehyde [boundary] ⇌ Glycolaldehyde [cytosol]. t_Glycolaldehyde, no gene assigned.
- L-Proline [boundary] ⇌ L-Proline [cytosol]. t_LProline, no gene assigned.
- Maltohexaose [boundary] ⇌ Maltohexaose [cytosol]. t_Maltohexaose, no gene assigned.
- Methanol [boundary] ⇌ Methanol [cytosol]. t_Methanol, no gene assigned.
- N-Acetyl-D-glucosamine [boundary] ⇌ N-Acetyl-D-glucosamine [cytosol]. t_NAcetylDglucosamine, no gene assigned.
- PM [boundary] ⇌ PM [cytosol]. t_PM, no gene assigned.
- Putrescine [boundary] ⇌ Putrescine [cytosol]. t_Putrescine, no gene assigned.
- Pyridoxal [boundary] ⇌ Pyridoxal [cytosol]. t_Pyridoxal, no gene assigned.
- Riboflavin [boundary] ⇌ Riboflavin [cytosol]. t_Riboflavin, no gene assigned.
- Sorbitol [boundary] ⇌ Sorbitol [cytosol]. t_Sorbitol, no gene assigned.
- Spermidine [boundary] ⇌ Spermidine [cytosol]. t_Spermidine, no gene assigned.
- Sucrose [boundary] ⇌ Sucrose [cytosol]. t_Sucrose, no gene assigned.
- Taurine [boundary] ⇌ Taurine [cytosol]. t_Taurine, no gene assigned.
- Thiamin [boundary] ⇌ Thiamin [cytosol]. t_Thiamin, no gene assigned.
- Thyminose [boundary] ⇌ Thyminose [cytosol]. t_Thyminose, no gene assigned.
- Uracil [boundary] ⇌ Uracil [cytosol]. t_Uracil, no gene assigned.
- Uridine [boundary] ⇌ Uridine [cytosol]. t_Uridine, no gene assigned.
- Mn2+ [boundary] ⇌ Mn2+ [cytosol]. t_Mn2+, no gene assigned.
- Fumarate [boundary] ⇌ Fumarate [cytosol]. t_Fumarate, no gene assigned.
- Oxidized glutathione [boundary] ⇌ Oxidized glutathione [cytosol]. t_Oxidized glutathione, no gene assigned.
- Adenine [boundary] ⇌ Adenine [cytosol]. t_Adenine, no gene assigned.
- Nicotinamide [boundary] ⇌ Nicotinamide [cytosol]. t_Nicotinamide, no gene assigned.
- 4-Hydroxybenzoate [boundary] ⇌ 4-Hydroxybenzoate [cytosol]. t_4-Hydroxybenzoate, no gene assigned.
- Co2+ [boundary] ⇌ Co2+ [cytosol]. t_Co2+, no gene assigned.
- D-Glutamate [boundary] ⇌ D-Glutamate [cytosol]. t_D-Glutamate, no gene assigned.
- Chorismate [boundary] ⇌ Chorismate [cytosol]. t_Chorismate, no gene assigned.
- Folate [boundary] ⇌ Folate [cytosol]. t_Folate, no gene assigned.
- N-Acetyl-D-mannosamine [boundary] ⇌ N-Acetyl-D-mannosamine [cytosol]. t_N-Acetyl-D-mannosamine, no gene assigned.
- Siroheme [boundary] ⇌ Siroheme [cytosol]. t_Siroheme, no gene assigned.
- Menaquinone 7 [boundary] ⇌ Menaquinone 7 [cytosol]. t_Menaquinone 7, no gene assigned.
- NADH [cytosol] + 5 H+ [cytosol] + Menaquinone 7 [cytosol] → NAD [cytosol] + mql7 [cytosol] + 4 H+ [extracellularC]. NADH dehydrogenase (menaquinone-7 & 4 protons) (EC 1.6.5.3), no gene assigned.
- NADH [cytosol] + 3 H+ [cytosol] + Menaquinone 7 [cytosol] → NAD [cytosol] + mql7 [cytosol] + 2 H+ [extracellularC]. NADH dehydrogenase (Menaquinone 7 & 2 protons), no gene assigned.
- 2-Demethylmenaquinone 8 [boundary] ⇌ 2-Demethylmenaquinone 8 [cytosol]. t_2-Demethylmenaquinone 8, no gene assigned.
- NADH [cytosol] + 2-Demethylmenaquinone 8 [cytosol] + H+ [extracellularC] → NAD [cytosol] + 2-Demethylmenaquinol 8 [cytosol]. NADH dehydrogenase (demethylmenaquinone-8 & 3 protons) (periplasm) (EC 1.6.5.3), no gene assigned.
- NADH [cytosol] + 3.8 H+ [cytosol] + 2-Demethylmenaquinone 8 [cytosol] → NAD [cytosol] + 2-Demethylmenaquinol 8 [cytosol] + 2.8 H+ [extracellularC]. NADH dehydrogenase (demethylmenaquinone-8 & 2.8 protons) (EC 1.6.5.3), no gene assigned.
- Menaquinone 8 [boundary] ⇌ Menaquinone 8 [cytosol]. t_Menaquinone 8, no gene assigned.
- NADH [cytosol] + 4 H+ [cytosol] + Menaquinone 8 [cytosol] → NAD [cytosol] + Menaquinol 8 [cytosol] + 3 H+ [extracellularC]. NADH dehydrogenase (menaquinone-8 & 3 protons) (periplasm) (EC 1.6.5.3), no gene assigned.
- NADH [cytosol] + 3 H+ [cytosol] + Menaquinone 8 [cytosol] → NAD [cytosol] + Menaquinol 8 [cytosol] + 2 H+ [extracellularC]. NADH dehydrogenase (menaquinone-8 & 2 protons) (EC 1.6.5.3), no gene assigned.
- Ubiquinone-8 [boundary] ⇌ Ubiquinone-8 [cytosol]. t_Ubiquinone-8, no gene assigned.
- 2-Oxobutyrate [boundary] ⇌ 2-Oxobutyrate [cytosol]. t_2-Oxobutyrate, no gene assigned.
- 3MOP [boundary] ⇌ 3MOP [cytosol]. t_3MOP, no gene assigned.
- ABEE [boundary] ⇌ ABEE [cytosol]. t_ABEE, no gene assigned.
- Neu5Ac [boundary] ⇌ Neu5Ac [cytosol]. t_Neu5Ac, no gene assigned.
- Glycerol-3-phosphate [boundary] ⇌ Glycerol-3-phosphate [cytosol]. t_Glycerol-3-phosphate, no gene assigned.
- H+ [boundary] ⇌ H+ [cytosol]. t_H+, no gene assigned.
- indol [boundary] ⇌ indol [cytosol]. t_indol, no gene assigned.
- Nicotinamide ribonucleotide [boundary] ⇌ Nicotinamide ribonucleotide [cytosol]. t_Nicotinamide ribonucleotide, no gene assigned.
- PAN [boundary] ⇌ PAN [cytosol]. t_PAN, no gene assigned.
- Pyridoxal phosphate [boundary] ⇌ Pyridoxal phosphate [cytosol]. t_Pyridoxal phosphate, no gene assigned.
- Zn2+ [boundary] ⇌ Zn2+ [cytosol]. t_Zn2+, no gene assigned.
- 1,2-Diacyl-sn-glycerol dioctadecanoyl [boundary] ⇌ 1,2-Diacyl-sn-glycerol dioctadecanoyl [cytosol]. t_1,2-Diacyl-sn-glycerol dioctadecanoyl, no gene assigned.
- meso-2,6-Diaminopimelate [boundary] ⇌ meso-2,6-Diaminopimelate [cytosol]. t_meso-2,6-Diaminopimelate, no gene assigned.
- L-Serine [boundary] ⇌ L-Serine [cytosol]. t_L-Serine, no gene assigned.
- D-Fructose [boundary] ⇌ D-Fructose [cytosol]. t_D-Fructose, no gene assigned.
- D-Mannose [boundary] ⇌ D-Mannose [cytosol]. t_D-Mannose, no gene assigned.
- Cholesterol [boundary] ⇌ Cholesterol [cytosol]. t_Cholesterol, no gene assigned.
- D-Mannitol [boundary] ⇌ D-Mannitol [cytosol]. t_D-Mannitol, no gene assigned.
- beta D-Galactose [boundary] ⇌ beta D-Galactose [cytosol]. t_beta D-Galactose, no gene assigned.
- L-Fucose [boundary] ⇌ L-Fucose [cytosol]. t_L-Fucose, no gene assigned.
- Starch [boundary] ⇌ Starch [cytosol]. t_Starch, no gene assigned.
- octanoate [boundary] ⇌ octanoate [cytosol]. t_octanoate, no gene assigned.
- Melibiose [boundary] ⇌ Melibiose [cytosol]. t_Melibiose, no gene assigned.
- Linolenate [boundary] ⇌ Linolenate [cytosol]. t_Linolenate, no gene assigned.
- Amylose [boundary] ⇌ Amylose [cytosol]. t_Amylose, no gene assigned.
- Linoleate [boundary] ⇌ Linoleate [cytosol]. t_Linoleate, no gene assigned.
- Melitose [boundary] ⇌ Melitose [cytosol]. t_Raffinose_Melitose, no gene assigned.
- Isovaleric acid [boundary] ⇌ Isovaleric acid [cytosol]. t_Isovaleric_acid, no gene assigned.
- H2O2 [boundary] ⇌ H2O2 [cytosol]. t_H2O2, no gene assigned.
- NADH [cytosol] + 4 H+ [cytosol] + Ubiquinone-8 [cytosol] → NAD [cytosol] + Ubiquinol-8 [cytosol] + 3 H+ [extracellularC]. NADH dehydrogenase (ubiquinone-8 & 3 protons) (periplasm) (EC 1.6.5.3), no gene assigned.
- QH2 [cytosol] → Q [cytosol] + 2 H+ [extracellularC]. NADH:ubiquinone oxidoreductase (EC 1.6.5.3, 1.6.99.3), no gene assigned.
- NADH [cytosol] + 5 H+ [cytosol] + Ubiquinone-8 [cytosol] → NAD [cytosol] + Ubiquinol-8 [cytosol] + 4 H+ [extracellularC]. NADH dehydrogenase (ubiquinone-8 & 4 protons) (EC 1.6.5.3), no gene assigned.
- NADH [cytosol] + 5 H+ [cytosol] + methylmenaquinone 7 [cytosol] → NAD [cytosol] + methymenaquinol 7 [cytosol] + 4 H+ [extracellularC]. NADH dehydrogenase (methylmenaquinone-7 & 4 protons) (EC 1.6.5.3), no gene assigned.
- NADH [cytosol] + 4.5 H+ [cytosol] + Ubiquinone-8 [cytosol] → NAD [cytosol] + Ubiquinol-8 [cytosol] + 3.5 H+ [extracellularC]. NADH dehydrogenase (ubiquinone-8 & 3.5 protons) (EC 1.6.5.3), no gene assigned.
- Sulfite [boundary] ⇌ Sulfite [cytosol]. t_Sulfite, no gene assigned.

Subsystem: Transport